A KEGG organism pathway
Organism: Candidatus Planktophila lacus (Prokaryotes > Bacteria > Actinomycetota > Planktophila)
Projected from a reference pathway through KEGG orthologs, so not all of it need apply to this organism.

[Reaction sequence 1 (genes listed for only part of it)]
1. GTP => Formamidopyrimidine nucleoside triphosphate. GTP + H2O <=> Formamidopyrimidine nucleoside triphosphate (R00428, EC 3.5.4.16). Catalysed by GTP cyclohydrolase IA: A1s21148_06615.
2. Formamidopyrimidine nucleoside triphosphate => 2,5-Diaminopyrimidine nucleoside triphosphate. Formamidopyrimidine nucleoside triphosphate + H2O <=> 2,5-Diaminopyrimidine nucleoside triphosphate + Formate (R05046, EC 3.5.4.16). Catalysed by GTP cyclohydrolase IA: A1s21148_06615.
3. 2,5-Diaminopyrimidine nucleoside triphosphate <=> 2,5-Diamino-6-(5'-triphosphoryl-3',4'-trihydroxy-2'-oxopentyl)-amino-4-oxopyrimidine (R05048, EC 3.5.4.16). Catalysed by GTP cyclohydrolase IA: A1s21148_06615.
4. 2,5-Diamino-6-(5'-triphosphoryl-3',4'-trihydroxy-2'-oxopentyl)-amino-4-oxopyrimidine => 7,8-Dihydroneopterin 3'-triphosphate. 7,8-Dihydroneopterin 3'-triphosphate + H2O <=> 2,5-Diamino-6-(5'-triphosphoryl-3',4'-trihydroxy-2'-oxopentyl)-amino-4-oxopyrimidine (R04639, EC 3.5.4.16). Catalysed by GTP cyclohydrolase IA: A1s21148_06615.
5. 7,8-Dihydroneopterin 3'-triphosphate => Dihydroneopterin phosphate. Reaction R04638. No gene is listed for this step.
6. Dihydroneopterin phosphate => 7,8-Dihydroneopterin. Reaction R04621. No gene is listed for this step.
7. 7,8-Dihydroneopterin => 6-(Hydroxymethyl)-7,8-dihydropterin. 7,8-Dihydroneopterin <=> Glycolaldehyde + 6-(Hydroxymethyl)-7,8-dihydropterin (R03504, EC 4.1.2.25). Catalysed by 7,8-dihydroneopterin aldolase/epimerase/oxygenase: A1s21148_06605.
8. 6-(Hydroxymethyl)-7,8-dihydropterin => 6-Hydroxymethyl-7,8-dihydropterin diphosphate. ATP + 6-(Hydroxymethyl)-7,8-dihydropterin <=> AMP + 6-Hydroxymethyl-7,8-dihydropterin diphosphate (R03503, EC 2.7.6.3). Catalysed by 2-amino-4-hydroxy-6-hydroxymethyldihydropteridine diphosphokinase: A1s21148_06600.
9. From the product of step 7: 6-(Hydroxymethyl)-7,8-dihydropterin => Dihydropteroate. 6-(Hydroxymethyl)-7,8-dihydropterin + 4-Aminobenzoate <=> Dihydropteroate + H2O (R03066, EC 2.5.1.15). Catalysed by dihydropteroate synthase: A1s21148_06610.
10. From the product of step 8: 6-Hydroxymethyl-7,8-dihydropterin diphosphate => Dihydropteroate. 6-Hydroxymethyl-7,8-dihydropterin diphosphate + 4-Aminobenzoate <=> Diphosphate + Dihydropteroate (R03067, EC 2.5.1.15). Catalysed by dihydropteroate synthase: A1s21148_06610.
11. Dihydropteroate => Dihydrofolate. ATP + Dihydropteroate + L-Glutamate <=> ADP + Orthophosphate + Dihydrofolate (R02237, EC 6.3.2.12, 6.3.2.17). Catalysed by dihydrofolate synthase / folylpolyglutamate synthase: A1s21148_04900.
12. Dihydrofolate <=> Tetrahydrofolate. Reaction R00936 or R00939. No gene is listed for this step.

[Further reactions]
  GTP => 2,5-Diamino-6-(5-phospho-D-ribosylamino)pyrimidin-4(3H)-one. GTP + 4 H2O <=> Formate + 2,5-Diamino-6-(5-phospho-D-ribosylamino)pyrimidin-4(3H)-one + 2 Orthophosphate (R00425, EC 3.5.4.25). Catalysed by 3,4-dihydroxy 2-butanone 4-phosphate synthase / GTP cyclohydrolase II: A1s21148_05210.
  Adenylated molybdopterin => Molybdoenzyme molybdenum cofactor. Adenylated molybdopterin + Molybdate <=> Molybdoenzyme molybdenum cofactor + AMP + H2O (R09735, EC 2.10.1.1). Catalysed by molybdopterin molybdotransferase: A1s21148_00735.
  7,8-Dihydroneopterin => 7,8-Dihydroxanthopterin. 7,8-Dihydroneopterin + Oxygen <=> 7,8-Dihydroxanthopterin + Formate + Glycolaldehyde (R11037, EC 1.13.11.81). Catalysed by 7,8-dihydroneopterin aldolase/epimerase/oxygenase: A1s21148_06605.
  7,8-Dihydroneopterin <=> 7,8-Dihydromonapterin (R11073, EC 5.1.99.8). Catalysed by 7,8-dihydroneopterin aldolase/epimerase/oxygenase: A1s21148_06605.
  Tetrahydrofolate <=> THF-L-glutamate. ATP + Tetrahydrofolate + L-Glutamate <=> ADP + Orthophosphate + THF-L-glutamate (R00942, EC 6.3.2.17). Catalysed by dihydrofolate synthase / folylpolyglutamate synthase: A1s21148_04900.
  Chorismate => 4-Amino-4-deoxychorismate. Chorismate + L-Glutamine <=> 4-Amino-4-deoxychorismate + L-Glutamate (R01716, EC 2.6.1.85). Catalysed by para-aminobenzoate synthetase component II: A1s21148_07260; para-aminobenzoate synthetase component I: A1s21148_03955.
  THF-polyglutamate <=> THF-polyglutamate. ATP + THF-polyglutamate(n) + L-Glutamate <=> ADP + Orthophosphate + THF-polyglutamate(n+1) (R04241, EC 6.3.2.17). Catalysed by dihydrofolate synthase / folylpolyglutamate synthase: A1s21148_04900.

[Compounds on the reference map, across all species]
GTP; Tetrahydrofolate; 5-Phospho-alpha-D-ribose 1-diphosphate; 4-Hydroxybenzoate; Chorismate; Glycolaldehyde; Dihydrobiopterin; Tetrahydrobiopterin; Dihydrofolate; Folate; 4-Aminobenzoate; Sepiapterin; Dihydropteroate; 5,6,7,8-Tetrahydromethanopterin; 6-(Hydroxymethyl)-7,8-dihydropterin; 2,5-Diamino-6-(5-phospho-D-ribosylamino)pyrimidin-4(3H)-one; Pyrimidodiazepine; 7,8-Dihydrobiopterin; THF-polyglutamate; 6-Pyruvoyltetrahydropterin; 6-Lactoyl-5,6,7,8-tetrahydropterin; 6-Hydroxymethyl-7,8-dihydropterin diphosphate; 7,8-Dihydroneopterin; 7,8-Dihydroneopterin 3'-triphosphate; Formamidopyrimidine nucleoside triphosphate; 2,5-Diaminopyrimidine nucleoside triphosphate; Molybdopterin; Dihydroneopterin phosphate; Neopterin; 7,8-Dihydromethanopterin; 2,5-Diamino-6-(5'-triphosphoryl-3',4'-trihydroxy-2'-oxopentyl)-amino-4-oxopyrimidine; Biopterin; THF-L-glutamate; 4-Amino-4-deoxychorismate; 4a-Hydroxytetrahydrobiopterin; 7-Cyano-7-carbaguanine; 7-Aminomethyl-7-carbaguanine; Molybdoenzyme molybdenum cofactor; Precursor Z; Tetrahydrosarcinapterin; Adenylated molybdopterin; Guanylyl molybdenum cofactor; 6-Carboxy-5,6,7,8-tetrahydropterin; 7-Carboxy-7-carbaguanine; L-threo-Tetrahydrobiopterin; 4-(beta-D-Ribofuranosyl)aniline 5'-phosphate; N-[(7,8-Dihydropterin-6-yl)methyl]-4-(beta-D-ribofuranosyl)aniline 5'-phosphate; 7,8-Dihydroneopterin 2'-phosphate; 7,8-Dihydroneopterin 2',3'-cyclic phosphate; 5,6,7,8-Tetrahydromonapterin; 7,8-Dihydromonapterin; 7,8-Dihydroxanthopterin; 7,8-Dihydromonapterin 3'-triphosphate; 4-(beta-D-Ribofuranosyl)phenol 5'-phosphate; (8S)-3',8-Cyclo-7,8-dihydroguanosine 5'-triphosphate; Cytidylyl molybdenum cofactor; Thio-molybdenum cofactor; 6-(1'-Hydroxy-2'-oxopropyl)-tetrahydropterin

The pathway described above: Folate biosynthesis - Candidatus Planktophila lacus
KEGG pathway plan00790
Class: Metabolism > Metabolism of cofactors and vitamins

[Related pathways]
  Purine metabolism; Benzoate degradation; Phenylalanine, tyrosine and tryptophan biosynthesis; One carbon pool by folate; Methane metabolism
